Pathway: Other glycan degradation - Hippocampus comes (tiger tail seahorse)
KEGG pathway hcq00511
Organism: Hippocampus comes (tiger tail seahorse) (Eukaryotes > Animals > Fishes > other Teleostei)
Projected from a reference pathway through KEGG orthologs, so not all of it need apply to this organism.
Class: Metabolism > Glycan biosynthesis and metabolism

[Genes]
- neu1 (109516355): sialidase-1 [K01186; EC 3.2.1.18]
- man2c1 (109519453): alpha-mannosidase [K01191; EC 3.2.1.24]
- manba (109528141): beta-mannosidase [K01192; EC 3.2.1.25]
- gba1 (109521013): glucosylceramidase isoform X1 [K01201; EC 3.2.1.45]
- fuca2 (109517441): plasma alpha-L-fucosidase isoform X1 [K01206; EC 3.2.1.51]
- fuca1 (109519208): tissue alpha-L-fucosidase [K01206; EC 3.2.1.51]
- engase (109532533): mannosyl-glycoprotein endo-beta-N-acetylglucosaminidase [K01227; EC 3.2.1.96]
- aga (109524435): N4-(beta-N-acetylglucosaminyl)-L-asparaginase [K01444; EC 3.5.1.26]
- glb1 (109511175): beta-galactosidase isoform X1 [K12309; EC 3.2.1.23]
- man2b1 (109511053): lysosomal alpha-mannosidase [K12311; EC 3.2.1.24]
- man2b2 (109508516): epididymis-specific alpha-mannosidase [K12312; EC 3.2.1.24]
- 109517835: sialidase-3-like [K12357; EC 3.2.1.18]
- neu4 (109526340): sialidase-4-like [K12357; EC 3.2.1.18]
- hexb (109525549): beta-hexosaminidase subunit beta isoform X1 [K12373; EC 3.2.1.52]
- hexd (109513309): hexosaminidase D isoform X1 [K14459; EC 3.2.1.52]
- gba2 (109508388): non-lysosomal glucosylceramidase [K17108; EC 3.2.1.45]
